Regulon: Sobic.009G135000 targets
Species: Sorghum bicolor
Database: PlantRegMap
Method: promoter motif matches that lie in conserved elements or pass the FunTFBS conservation filter

Targets with a functional binding site (FunTFBS) (8):
Sobic.001G115100 Sobic.001G301000 Sobic.001G346500 Sobic.003G095800 Sobic.004G034300 Sobic.004G053400 Sobic.005G051200 Sobic.009G066500

Targets with a motif in a conserved element (99):
Sobic.001G069500, Sobic.001G102300, Sobic.001G121400, Sobic.001G124300, Sobic.001G202900, Sobic.001G243000, Sobic.001G293633, Sobic.001G407900, Sobic.001G412200, Sobic.001G415300, Sobic.001G421100, Sobic.001G436300, Sobic.001G445100, Sobic.001G458000, Sobic.002G040550, Sobic.002G057300, Sobic.002G097200, Sobic.002G136400, Sobic.002G138700, Sobic.002G200100, Sobic.002G200200, Sobic.002G221000, Sobic.002G236600, Sobic.002G276900, Sobic.002G317400,
Sobic.002G365700, Sobic.002G374200, Sobic.003G030800, Sobic.003G034700, Sobic.003G077300, Sobic.003G106200, Sobic.003G235100, Sobic.003G235800, Sobic.003G314300, Sobic.003G336400, Sobic.003G336500, Sobic.003G394300, Sobic.003G416400, Sobic.004G034900, Sobic.004G066100, Sobic.004G074200, Sobic.004G162500, Sobic.004G162600, Sobic.004G183100, Sobic.004G183200, Sobic.004G229700, Sobic.004G259366, Sobic.004G270700, Sobic.004G278100, Sobic.004G283201,
Sobic.005G034700, Sobic.005G134600, Sobic.005G182200, Sobic.006G062800, Sobic.006G089800, Sobic.006G116100, Sobic.006G141300, Sobic.006G142299, Sobic.006G169500, Sobic.006G173200, Sobic.006G189700, Sobic.006G208500, Sobic.006G242600, Sobic.006G242701, Sobic.006G242800, Sobic.006G248700, Sobic.006G273800, Sobic.007G056200, Sobic.007G160300, Sobic.007G165701, Sobic.007G207000, Sobic.008G062700, Sobic.008G189000, Sobic.009G023700, Sobic.009G024300,
Sobic.009G024400, Sobic.009G026500, Sobic.009G124200, Sobic.009G140400, Sobic.009G150600, Sobic.009G170100, Sobic.009G189200, Sobic.009G190500, Sobic.009G207700, Sobic.009G208200, Sobic.009G223500, Sobic.009G224500, Sobic.009G226800, Sobic.010G029000, Sobic.010G047600, Sobic.010G051000, Sobic.010G072400, Sobic.010G165100, Sobic.010G165500, Sobic.010G199300, Sobic.010G216700, Sobic.010G224000, Sobic.010G252800, Sobic.010G264400
